A KEGG organism pathway
Organism: Planococcus glaciei (Prokaryotes > Bacteria > Bacilli > Planococcus)
Projected from a reference pathway through KEGG orthologs, so not all of it need apply to this organism.

## Reactions
Chloroacetic acid => Glycolate. Chloroacetic acid + H2O <=> Glycolate + Hydrochloric acid (R05287, EC 3.8.1.2, 3.8.1.3). Catalysed by 2-haloacid dehalogenase: FK545_18730; haloacetate dehalogenase: FK545_05345.
4-Chlorocatechol => 3-Chloro-cis,cis-muconate. 4-Chlorocatechol + Oxygen <=> 3-Chloro-cis,cis-muconate (R04258, EC 1.13.11.1). Catalysed by catechol 1,2-dioxygenase: FK545_06310.
Tetrachlorocatechol => Tetrachloro-cis,cis-muconate. Tetrachlorocatechol + Oxygen <=> Tetrachloro-cis,cis-muconate (R09134, EC 1.13.11.1). Catalysed by catechol 1,2-dioxygenase: FK545_06310.

The pathway described above: Chlorocyclohexane and chlorobenzene degradation - Planococcus glaciei
KEGG pathway pgq00361
Class: Metabolism > Xenobiotics biodegradation and metabolism
